Galactose metabolism in Propionibacterium freudenreichii subsp. shermanii CIRM-BIA1

Class: Carbohydrate metabolism. Proteins placed by automatic annotation (unreviewed entries).

Member: UDP-glucose 4-epimerase (EC 5.1.3.2). Genes: galE3 (PFREUD_19910, D7GG23), galE1 (PFREUD_02350, D7GI32), galE2 (PFREUD_02620, D7GI61)
  UDP-alpha-D-glucose = UDP-alpha-D-galactose [RHEA:22168]
